# Lipid metabolism > galactolipid and sulfolipid biosynthesis > digalactosyldiacylglycerol synthase (DGD)

Organism: Chenopodium quinoa
Source: MapMan bin assignment (MapMan store resource 546)

Genes assigned to this bin (4):
- aur62004308-ra
- aur62022759-ra
- aur62030739-ra
- aur62036377-ra

Identifier: 5.3.3
Parent bin: Lipid metabolism > galactolipid and sulfolipid biosynthesis
